# ABC transporters - Bos taurus (cow)
KEGG pathway bta02010
Organism: Bos taurus (cow) (Eukaryotes > Animals > Mammals > Artiodactyla)
Genes are placed on KEGG's reference pathway by orthology. The organism may not use every step.
Class: Environmental Information Processing > Membrane transport

The ATP-binding cassette (ABC) transporters form one of the largest known protein families, and are widespread in bacteria, archaea, and eukaryotes. They couple ATP hydrolysis to active transport of a wide variety of substrates such as ions, sugars, lipids, sterols, peptides, proteins, and drugs. The structure of a prokaryotic ABC transporter usually consists of three components; typically two integral membrane proteins each having six transmembrane segments, two peripheral proteins that bind and hydrolyze ATP, and a periplasmic (or lipoprotein) substrate-binding protein. Many of the genes for the three components form operons as in fact observed in many bacterial and archaeal genomes. On the other hand, in a typical eukaryotic ABC transporter, the membrane spanning protein and the ATP-binding protein are fused, forming a multi-domain protein with the membrane-spanning domain (MSD) and the nucleotide-binding domain (NBD).

## Genes
  100296627: LOW QUALITY PROTEIN: ATP-dependent translocase ABCB1 [K05658; EC 7.6.2.2]
  100299180: ATP-binding cassette sub-family C member 4 isoform X1 [K05673]
  ABCA2 (100299651): ATP-binding cassette sub-family A member 2 isoform X1 [K05642]
  ABCC9 (100336551): ATP-binding cassette sub-family C member 9 isoform X1 [K05033]
  ABCB4 (100336913): phosphatidylcholine translocator ABCB4 isoform X3 [K05659; EC 7.6.2.2]
  100337053: ATP-binding cassette sub-family C member 4 [K05673]
  100337076: ATP-binding cassette sub-family C member 4 [K05673]
  100337244: ATP-binding cassette sub-family C member 4 [K05673]
  ABCC6 (100337270): multidrug resistance-associated protein 6 [K05669]
  100337390: LOW QUALITY PROTEIN: ATP-binding cassette sub-family C member 4-like [K05673]
  100847574: ATP-binding cassette sub-family C member 4 isoform X1 [K05673]
  100848700: ATP-binding cassette sub-family C member 4 [K05673]
  101902555: LOW QUALITY PROTEIN: ATP-binding cassette sub-family C member 4 [K05673]
  101904517: ATP-binding cassette sub-family C member 4-like [K05673]
  101906567: LOW QUALITY PROTEIN: ATP-binding cassette sub-family C member 4-like [K05673]
  ABCC11 (101909228): LOW QUALITY PROTEIN: ATP-binding cassette sub-family C member 11 [K05671]
  107131218: ATP-binding cassette sub-family C member 4-like isoform X1 [K05673]
  107131247: ATP-binding cassette sub-family C member 4 isoform X1 [K05673]
  107131259: ATP-binding cassette sub-family C member 4-like [K05673]
  107131271: LOW QUALITY PROTEIN: ATP-binding cassette sub-family C member 4 [K05673]
  107131273: LOW QUALITY PROTEIN: ATP-binding cassette sub-family C member 4 [K05673]
  ABCA13 (107131279): ATP-binding cassette sub-family A member 13 [K05647]
  112448521: lysosomal cobalamin transporter ABCD4 isoform X1 [K05678; EC 7.6.2.8]
  132342101: ATP-binding cassette sub-family C member 4-like isoform X1 [K05673]
  CFTR (281067): cystic fibrosis transmembrane conductance regulator [K05031; EC 5.6.1.6]
  ABCA4 (281584): retinal-specific phospholipid-transporting ATPase ABCA4 [K05644]
  ABCB1 (281585): LOW QUALITY PROTEIN: ATP-dependent translocase ABCB1 [K05658; EC 7.6.2.2]
  TAP2 (281586): antigen peptide transporter 2 [K05654; EC 7.4.2.14]
  ABCC1 (281588): multidrug resistance-associated protein 1 [K05665; EC 7.6.2.3]
  ABCA9 (504278): ATP-binding cassette sub-family A member 9 [K05651]
  ABCA10 (504909): ATP-binding cassette sub-family A member 10 isoform X1 [K05652]
  ABCA3 (505787): phospholipid-transporting ATPase ABCA3 [K05643]
  ABCC10 (508399): ATP-binding cassette sub-family C member 10 isoform X1 [K05674]
  ABCG4 (508443): ATP-binding cassette sub-family G member 4 [K05680]
  ABCG8 (508829): ATP-binding cassette sub-family G member 8 [K05684]
  509854: ATP-binding cassette sub-family C member 4-like isoform X1 [K05673]
  ABCA5 (510497): cholesterol transporter ABCA5 isoform X1 [K05648]
  ABCG1 (510745): ATP-binding cassette sub-family G member 1 [K05679]
  ABCB8 (511548): LOW QUALITY PROTEIN: mitochondrial potassium channel ATP-binding subunit [K05655]
  ABCA7 (511762): ATP-binding cassette sub-family A member 7 [K05645]
  ABCC5 (511769): ATP-binding cassette sub-family C member 5 [K05668]
  ABCD1 (515178): ATP-binding cassette sub-family D member 1 [K05675; EC 7.6.2.4]
  515333: ATP-binding cassette sub-family C member 4 isoform X1 [K05673]
  ABCG5 (515536): ATP-binding cassette sub-family G member 5 [K05683]
  ABCC13 (518080): multidrug resistance-associated protein 1 isoform X1 [K05670]
  520016: ATP-binding cassette sub-family C member 4 isoform X1 [K05673]
  ABCC2 (520925): ATP-binding cassette sub-family C member 2 [K05666]
  521568: ATP-binding cassette sub-family C member 4 [K05673]
  522174: LOW QUALITY PROTEIN: ATP-binding cassette sub-family C member 4 [K05673]
  523126: LOW QUALITY PROTEIN: ATP-binding cassette sub-family C member 4 [K05673]
  ABCA12 (523479): glucosylceramide transporter ABCA12 [K05646]
  ABCA14 (524391): phospholipid-transporting ATPase ABCA3-like isoform X1 [K05643]
  TAP1 (524959): antigen peptide transporter 1 [K05653; EC 7.4.2.14]
  ABCD3 (526059): ATP-binding cassette sub-family D member 3 [K05677; EC 7.6.2.4]
  ABCD2 (526436): ATP-binding cassette sub-family D member 2 [K05676; EC 7.6.2.4]
  ABCC12 (528068): ATP-binding cassette sub-family C member 12 isoform X1 [K05672]
  528412: ATP-binding cassette sub-family C member 4 [K05673]
  ABCB9 (529923): ABC-type oligopeptide transporter ABCB9 [K05656]
  ABCB11 (531150): bile salt export pump [K05664]
  ABCC3 (533151): ATP-binding cassette sub-family C member 3 [K05667]
  ABCB7 (533669): iron-sulfur clusters transporter ABCB7, mitochondrial isoform 1 [K05662]
  ABCA1 (535379): phospholipid-transporting ATPase ABCA1 [K05641]
  ABCG2 (536203): broad substrate specificity ATP-binding cassette transporter ABCG2 [K05681]
  ABCB5 (536724): ATP-binding cassette sub-family B member 5 [K05660]
  ABCA6 (537351): ATP-binding cassette sub-family A member 6 isoform X1 [K05649]
  ABCC8 (538996): ATP-binding cassette sub-family C member 8 [K05032]
  618733: transporter 2, ATP-binding cassette, sub-family B [K05654; EC 7.4.2.14]
  ABCB6 (783257): ATP-binding cassette sub-family B member 6 [K05661]
  784305: ATP-binding cassette sub-family C member 4-like [K05673]
  ABCA16 (786628): phospholipid-transporting ATPase ABCA3-like [K05643]
  ABCB10 (789800): ATP-binding cassette sub-family B member 10, mitochondrial [K05657]

## Compounds on the reference map, across all species
Orthophosphate; L-Glutamate; D-Glucose; Heme; Manganese; Glycine; Zinc cation; L-Alanine; L-Lysine; L-Aspartate; Glutathione; Sulfate; L-Arginine; L-Glutamine; L-Serine; Copper; L-Ornithine; L-Phenylalanine; Urea; Nitrite; Sucrose; sn-Glycerol 3-phosphate; D-Fructose; Oligopeptide; Dipeptide; Choline; Glycerol; Biotin; D-Ribose; L-Leucine; Putrescine; L-Histidine; myo-Inositol; N-Acetyl-D-glucosamine; L-Proline; L-Amino acid; D-Mannose; Cobalt ion; D-Xylose; L-Valine; Cellobiose; L-Threonine; Maltose; Adenosine; Lactose; Nitrate; Taurine; Riboflavin; L-Arabinose; HCO3-; Nickel; Inosine; Uridine; Spermidine; Thiosulfate; Deoxyguanosine; D-Galacturonate; Lipopolysaccharide; Thiamine; Xylitol; Guanosine; Mannitol; L-Isoleucine; 5-Aminolevulinate; Pectate; Cytidine; Carnitine; L-Cystine; Raffinose; Erythritol; Deoxyuridine; Deoxyadenosine; Betaine; D-Sorbitol; D-Methionine; Phospholipid; Deoxycytidine; Choline sulfate; Cyclomaltodextrin; alpha,alpha-Trehalose; Orthophosphoric monoester; Hydroxyproline; Inositol 1-phosphate; 4-Trimethylammoniobutanoate; 4-Amino-5-hydroxymethyl-2-methylpyrimidine; Sodium cation; Cyanate; D-Allose; Phthalate; Xylobiose; Bacitracin; Chitobiose; Nopaline; D-Rhamnose; Xanthosine; Lipoprotein; Maltotriose; Maltodextrin; Oleandomycin; Isomaltotriose; Digalacturonate; 2-Aminoethylphosphonate; Galactose oligosaccharide; Methyl beta-D-galactoside; (E)-4-(Trimethylammonio)but-2-enoate; Octopine; Ciprofloxacin; Melibiose; Deoxyinosine; Vitamin B12; Fe(III)hydroxamate; Fe(III)dicitrate; Fe-enterobactin; Molybdate; Norfloxacin; Capsular polysaccharide; Lipo-oligosaccharide; Teichoic acid; Hemine; Sparfloxacin; Moxifloxacin; Polymyxin B; Colistin sulfate; Fe2+; Fe3+; Alkanesulfonate; Coelichelin; AI-2; Mannopine; Nickel(2+); N-Formyl-4-amino-5-aminomethyl-2-methylpyrimidine; alpha-1,5-L-Arabinobiose; alpha-1,5-L-Arabinotriose; alpha-1,5-L-Arabinotetraose; Aldotetraouronic acid; Tungstate; D-Galactofuranose; S-Methyl-L-cysteine; Maltotetraose

## References
  Tomii K and Kanehisa M. A comparative analysis of ABC transporters in complete microbial genomes. Genome Res 8:1048-59 (1998) PMID:9799792
  Sperandeo P et al. Functional analysis of the protein machinery required for transport of lipopolysaccharide to the outer membrane of Escherichia coli. J Bacteriol 190:4460-9 (2008) doi:10.1128/JB.00270-08
  Ruiz N et al. Identification of two inner-membrane proteins required for the transport of lipopolysaccharide to the outer membrane of Escherichia coli. Proc Natl Acad Sci U S A 105:5537-42 (2008) doi:10.1073/pnas.0801196105
  Omata T et al. Identification of an ATP-binding cassette transporter involved in bicarbonate uptake in the cyanobacterium Synechococcus sp. strain PCC 7942. Proc Natl Acad Sci U S A 96:13571-6 (1999) doi:10.1073/pnas.96.23.13571
  Quintero MJ et al. Identification of genes encoding amino acid permeases by inactivation of selected ORFs from the Synechocystis genomic sequence. Genome Res 11:2034-40 (2001) doi:10.1101/gr.196301
  Picossi S et al. ABC-type neutral amino acid permease N-I is required for optimal diazotrophic growth and is repressed in the heterocysts of Anabaena sp. strain PCC 7120. Mol Microbiol 57:1582-92 (2005) doi:10.1111/j.1365-2958.2005.04791.x
  Valladares A et al. An ABC-type, high-affinity urea permease identified in cyanobacteria. Mol Microbiol 43:703-15 (2002) doi:10.1046/j.1365-2958.2002.02778.x
  Richard-Fogal CL et al. Topology and function of CcmD in cytochrome c maturation. J Bacteriol 190:3489-93 (2008) doi:10.1128/JB.00146-08
  Suzuki H et al. The yliA, -B, -C, and -D genes of Escherichia coli K-12 encode a novel glutathione importer with an ATP-binding cassette. J Bacteriol 187:5861-7 (2005) doi:10.1128/JB.187.17.5861-5867.2005
  Novikova M et al. The Escherichia coli Yej transporter is required for the uptake of translation inhibitor microcin C. J Bacteriol 189:8361-5 (2007) doi:10.1128/JB.01028-07
  Tikhonova EB et al. Reconstitution of the Escherichia coli macrolide transporter: the periplasmic membrane fusion protein MacA stimulates the ATPase activity of MacB. Mol Microbiol 63:895-910 (2007) doi:10.1111/j.1365-2958.2006.05549.x
  Yamanaka H et al. MacAB is involved in the secretion of Escherichia coli heat-stable enterotoxin II. J Bacteriol 190:7693-8 (2008) doi:10.1128/JB.00853-08
